One subsystem of Gut microbiome atlas model msp_1378, a genome-scale metabolic model of unclassified Oscillibacter (metagenomic species pangenome msp_1378): 15 reactions.
The model file names no subsystems; reactions are grouped by the subsystem or pathway that their identifiers have in BiGG, VMH, KEGG or MetaCyc, so a group may be only a fragment of its pathway.

- 2 NAD + CoA + Mevalonic acid <-> 2 NADH + 2 H+ + HMG-CoA in the cytosol. (R)-Mevalonate:NAD+ oxidoreductase (CoA-acetylating) (EC 1.1.1.88), no gene assigned.
- ATP + Mevalonic acid -> ADP + 5-phosphomevalonate in the cytosol. ATP:(R)-mevalonate 5-phosphotransferase (EC 2.7.1.36), no gene assigned.
- ATP + 5-phosphomevalonate <-> ADP + 5-diphosphomevalonate in the cytosol. ATP:(R)-5-phosphomevalonate phosphotransferase (EC 2.7.4.2), no gene assigned.
- ATP + 5-diphosphomevalonate -> ADP + Phosphate + CO2 + Isopentenyldiphosphate in the cytosol. ATP:(R)-5-diphosphomevalonate carboxy-lyase (dehydrating) (EC 4.1.1.33), no gene assigned.
- Isopentenyldiphosphate <-> DMAPP in the cytosol. Isopentenyl-diphosphate delta3-delta2-isomerase (EC 5.3.3.2), no gene assigned.
- Isopentenyldiphosphate + DMAPP -> PPi + Geranyldiphosphate in the cytosol. Dimethylallyl-diphosphate:isopentenyl-diphosphate (EC 2.5.1.1, 2.5.1.10, 2.5.1.29), no gene assigned.
- Isopentenyldiphosphate + Geranyldiphosphate -> PPi + Farnesyldiphosphate in the cytosol. Geranyl-diphosphate:isopentenyl-diphosphate geranyltrans-transferase (EC 2.5.1.1, 2.5.1.10, 2.5.1.29), no gene assigned.
- 7 Isopentenyldiphosphate + Farnesyldiphosphate -> 7 PPi + all trans Decaprenyl diphosphate in the cytosol. decaprenyl synthase (EC 2.5.1.91), no gene assigned.
- 7 Isopentenyldiphosphate + trans,trans,cis-Geranylgeranyl diphosphate -> 7 PPi + Bactoprenyl diphosphate in the cytosol. di-trans,poly-cis-Decaprenyl-diphosphate:isopentenyl-diphosphate (EC 2.5.1.31), no gene assigned.
- CTP + 2-C-methyl-D-erythritol4-phosphate <-> PPi + 4--cytidine5-diphospho-2-C-methyl-D-erythritol in the cytosol. CTP: 2-C-Methyl-D-erythritol 4-phosphate cytidylyltransferase (EC 2.7.7.60), no gene assigned.
- ATP + 4--cytidine5-diphospho-2-C-methyl-D-erythritol <-> ADP + 2-phospho-4--cytidine5-diphospho-2-C-methyl-D-erythritol in the cytosol. ATP: 4-(Cytidine 5'-diphospho)-2-C-methyl-D-erythritol (EC 2.7.1.148), no gene assigned.
- CMP + 2-C-methyl-D-erythritol2-4-cyclodiphosphate -> 2-phospho-4--cytidine5-diphospho-2-C-methyl-D-erythritol in the cytosol. 2-Phospho-4-(cytidine 5'-diphospho)-2-C-methyl-D-erythritol (EC 4.6.1.12), no gene assigned.
- NADP + 2-C-methyl-D-erythritol4-phosphate <-> NADPH + H+ + 1-deoxy-D-xylulose5-phosphate in the cytosol. 1-Deoxy-D-xylulose-5-phosphate isomeroreductase (EC 1.1.1.267), no gene assigned.
- NADPH + H+ + 1-Hydroxy-2-methyl-2-butenyl 4-diphosphate -> H2O + NADP + Isopentenyldiphosphate in the cytosol. isopentenyl-diphosphate:NAD(P)+ oxidoreductase (EC 1.17.1.2), no gene assigned.
- NADH + H+ + 1-Hydroxy-2-methyl-2-butenyl 4-diphosphate -> H2O + NAD + DMAPP in the cytosol. 1-hydroxy-2-methyl-2-(E)-butenyl 4-diphosphate reductase (dmpp) (EC 1.17.1.2), no gene assigned.

Subsystem: Terpenoid backbone biosynthesis